A KEGG organism pathway
Organism: Solanum verrucosum (Eukaryotes > Plants > Eudicots > Nightshade family)
Derived from the reference map by orthology, which does not show that the pathway is active here.
Only part of this genome's gene assignments is listed here.

Interactions and regulation (reference wiring, genes placed by orthology):
* 125836432 [FLS2] indirectly activates 125817637 [MEKK1].
* The complex of 125817637 [MEKK1] + 125836432 [FLS2] indirectly activates 125817637 [MEKK1].
* 125820741 [MKK4_5] activates 125817637 [MEKK1] and 125833043 [MPK3]/125823434 [MPK6] by phosphorylation.
* 125830639 [OXI1] indirectly activates 125833043 [MPK3]/125823434 [MPK6].
* 125824110 [MKK3] activates 125823434 [MPK6] by phosphorylation.
* 125817869 [ERF1] induces expression of 125839994 [CHIB]/125839996 [CHIB]/125839998 [CHIB].
* 125819468 [SNRK2]/125819678 [SNRK2]/125837224 [SNRK2] indirectly activates 125810560 [MAPKKK17_18].
* 125810560 [MAPKKK17_18] activates 125824110 [MKK3].
* 125833007 [CALM] activates 125830777 [MPK8].
* 125830777 [MPK8] indirectly represses expression of 125815670 [RBOH].
* 125815670 [RBOH] indirectly induces expression of 125830639 [OXI1].
* 125824110 [MKK3] activates 125830777 [MPK8] by phosphorylation.
* 125833043 [MPK3]/125823434 [MPK6] inhibits 125833243 [SPCH] by phosphorylation.

Genes:
* 125833007: calmodulin-like [K02183]
* 125820741: mitogen-activated protein kinase kinase 4/5 [K13413; EC 2.7.12.2]
* 125817637: mitogen-activated protein kinase kinase kinase 1 [K13414; EC 2.7.11.25]
* 125836432: LRR receptor-like serine/threonine-protein kinase FLS2 [K13420; EC 2.7.11.1]
* 125809792: WRKY transcription factor WRKY24-like [K13424]
* 125815670: respiratory burst oxidase homolog protein B [K13447; EC 1.6.3.-, 1.11.1.-]
* 125819468: serine/threonine-protein kinase SAPK7-like [K14498; EC 2.7.11.1]
* 125819678: serine/threonine-protein kinase SAPK7-like [K14498; EC 2.7.11.1]
* 125837224: serine/threonine-protein kinase SAPK1-like [K14498; EC 2.7.11.1]
* 125823434: mitogen-activated protein kinase homolog NTF4-like [K14512; EC 2.7.11.24]
* 125817869: ethylene-response factor C3-like [K14516]
* 125833043: mitogen-activated protein kinase 3 [K20536; EC 2.7.11.24]
* 125830777: mitogen-activated protein kinase 8 [K20538; EC 2.7.11.24]
* 125839994: endochitinase 4 isoform X1 [K20547; EC 3.2.1.14]
* 125839996: endochitinase 3-like [K20547; EC 3.2.1.14]
* 125839998: endochitinase 1 [K20547; EC 3.2.1.14]
* 125833243: transcription factor SPEECHLESS [K20558]
* 125824110: mitogen-activated protein kinase kinase 3 [K20607; EC 2.7.12.2]
* 125830639: serine/threonine-protein kinase OXI1 [K20714; EC 2.7.11.1]
* 125810560: mitogen-activated protein kinase kinase kinase 17/18 [K20716]
* 125828246: LRR receptor-like serine/threonine-protein kinase ERL1 [K20718; EC 2.7.11.1]
* 125837665: LRR receptor-like serine/threonine-protein kinase ERECTA [K20718; EC 2.7.11.1]

This pathway is MAPK signaling pathway - plant - Solanum verrucosum.
KEGG pathway sver04016
Class: Environmental Information Processing > Signal transduction

Mitogen-activated protein kinase (MAPK) cascades, the evolutionarily conserved signaling modules in all eukaryotes, serve in transducing extracellular signals to the nucleus or cytoplasm for appropriate cellular responses, including cell division, differentiation, programmed cell death, and adaption to various stresses. In plant, several cascades are triggered by different biotic and abiotic stress stimuli such as pathogen infection, wounding, low temperature, drought, osmotic shock, high salinity, and reactive oxygen species. MAPK pathways also play pivotal roles in processes such as hormonal and developmental signaling. Multiple functional pathways initiated from distinct receptors often share the same kinase components while maintaining their signaling specificity. In contrast to those of animals and fungi, all the plant MAPK genes that have been reported belong to extracellular signal-regulated kinase (ERK) subfamily.
